Tetrahydrofolate interconversion in Granulicella rosea

Class: One-carbon metabolism. Proteins placed by automatic annotation (unreviewed entries).

Member: glycine hydroxymethyltransferase (EC 2.1.2.1). Genes: glyA (SAMN05421770_101525, A0A239DKN2)
  (6R)-5,10-methylene-5,6,7,8-tetrahydrofolate + glycine + H2O = (6S)-5,6,7,8-tetrahydrofolate + L-serine [RHEA:15481]
Member: methenyltetrahydrofolate cyclohydrolase (EC 3.5.4.9); methylenetetrahydrofolate dehydrogenase (NADP(+)) (EC 1.5.1.5). Genes: folD (SAMN05421770_101326, A0A239D971)
  (6R)-5,10-methenyltetrahydrofolate + H2O = (6R)-10-formyltetrahydrofolate + H(+) [RHEA:23700]
  (6R)-5,10-methylene-5,6,7,8-tetrahydrofolate + NADP(+) = (6R)-5,10-methenyltetrahydrofolate + NADPH [RHEA:22812]
Other members. Genes: SAMN05421770_103435 (A0A239J4E4)
